Gluconeogenesis in Pelotomaculum schinkii

Class: Carbohydrate biosynthesis. Proteins placed by automatic annotation (unreviewed entries).

Member: pyruvate, water dikinase (EC 2.7.9.2). Genes: ppsA_2 (Psch_00707, A0A4Y7RDU4)
  pyruvate + ATP + H2O = phosphoenolpyruvate + AMP + phosphate + 2 H(+) [RHEA:11364]
Member: triose-phosphate isomerase (EC 5.3.1.1). Genes: tpiA (Psch_04071, A0A4Y7R5X5)
  D-glyceraldehyde 3-phosphate = dihydroxyacetone phosphate [RHEA:18585]
Member: phosphoenolpyruvate carboxykinase (ATP) (EC 4.1.1.49). Genes: pckA (Psch_00503, A0A4Y7RD80)
  oxaloacetate + ATP = phosphoenolpyruvate + ADP + CO2 [RHEA:18617]
